# Protein translocation > nucleus > nucleocytoplasmic transport > nuclear pore complex (NPC) > cytoplasmic filaments > nucleoporin (NUP214)

Organism: Vanilla planifolia
Source: MapMan bin assignment (PLAZA 5.0)

Genes assigned to this bin (1):
- HPP92_014371

Identifier: 23.5.1.1.7.1
Parent bin: Protein translocation > nucleus > nucleocytoplasmic transport > nuclear pore complex (NPC) > cytoplasmic filaments
